Phospholipid metabolism in Kaistia soli DSM 19436

Class: Lipid metabolism. Proteins placed by automatic annotation (unreviewed entries).

Member: acyl phosphate:glycerol-3-phosphate acyltransferase (EC 2.3.1.275). Genes: plsY (SAMN02745157_4806, A0A1M5MKC1)
  an acyl phosphate + sn-glycerol 3-phosphate = a 1-acyl-sn-glycero-3-phosphate + phosphate [RHEA:34075]
Member: phosphate acyltransferase (EC 2.3.1.274). Genes: plsX (SAMN02745157_4313, A0A1M5K7Q5)
  a fatty acyl-[ACP] + phosphate = an acyl phosphate + holo-[ACP] [RHEA:42292]
